Pathway: Pyrimidine metabolism - Aliiphycobium algicola
KEGG pathway aalc00240
Organism: Aliiphycobium algicola (Prokaryotes > Bacteria > Alphaproteobacteria > Aliiphycobium)
The steps and any description are KEGG's general ones. This genome's genes are matched to them by orthology.
Only part of this genome's gene assignments is listed here.
Class: Metabolism > Nucleotide metabolism

## Pyrimidine ribonucleotide biosynthesis, UMP => UDP/UTP,CDP/CTP (module M00052, partly present)
1. UMP <=> UDP. Reaction R00158.
2. UDP <=> UTP. ATP + UDP <=> ADP + UTP (R00156, EC 2.7.4.6). Catalysed by nucleoside-diphosphate kinase: ndk (U5922_005010).
3. UTP => CTP. ATP + UTP + Ammonia <=> ADP + Orthophosphate + CTP (R00571, EC 6.3.4.2). Catalysed by CTP synthase: U5922_004360. Alternatively: ATP + UTP + L-Glutamine + H2O <=> ADP + Orthophosphate + CTP + L-Glutamate (R00573, EC 6.3.4.2). Catalysed by CTP synthase: U5922_004360.
4. CTP <=> CDP. ATP + CDP <=> ADP + CTP (R00570, EC 2.7.4.6). Catalysed by nucleoside-diphosphate kinase: ndk.

## Pyrimidine deoxyribonucleotide biosynthesis, UDP => dTTP (module M00938, partly present)
1. UDP => dUDP. Reaction R02018.
2. dUDP <=> dUTP. ATP + dUDP <=> ADP + dUTP (R02331, EC 2.7.4.6). Catalysed by nucleoside-diphosphate kinase: ndk.
3. dUTP => dUMP. Reaction R02100.
4. dUMP => dTMP. 5,10-Methylenetetrahydrofolate + dUMP + NADPH + H+ <=> Tetrahydrofolate + dTMP + NADP+ (R06613, EC 2.1.1.148). Catalysed by thymidylate synthase (FAD): thyX (U5922_004100).
5. dTMP => dTDP. ATP + dTMP <=> ADP + dTDP (R02094, EC 2.7.4.9). Catalysed by dTMP kinase: tmk (U5922_001150).
6. dTDP <=> dTTP. ATP + dTDP <=> ADP + dTTP (R02093, EC 2.7.4.6). Catalysed by nucleoside-diphosphate kinase: ndk.

## Further reactions
Uracil <=> 5,6-Dihydrouracil. 5,6-Dihydrouracil + NAD+ <=> Uracil + NADH + H+ (R00977, EC 1.3.1.1). Catalysed by dihydropyrimidine dehydrogenase (NAD+) subunit PreA: preA (U5922_005690).
Thymine <=> (R)-5,6-Dihydrothymine. (R)-5,6-Dihydrothymine + NAD+ <=> Thymine + NADH + H+ (R11026, EC 1.3.1.1). Catalysed by dihydropyrimidine dehydrogenase (NAD+) subunit PreA: preA.
L-Glutamine => Carbamoyl phosphate. 2 ATP + L-Glutamine + HCO3- + H2O <=> 2 ADP + Orthophosphate + L-Glutamate + Carbamoyl phosphate (R00575, EC 6.3.5.5). Catalysed by carbamoyl-phosphate synthase large subunit: carB (U5922_001275); carbamoyl-phosphate synthase small subunit: carA (U5922_009155).
dUMP => dUDP. ATP + dUMP <=> ADP + dUDP (R02098, EC 2.7.4.9). Catalysed by dTMP kinase: tmk.
dTTP => dTMP. dTTP + H2O <=> dTMP + Diphosphate (R11323, EC 3.6.1.9). Catalysed by nucleoside triphosphate diphosphatase: mazG (U5922_004875).
UTP => UMP. UTP + H2O <=> UMP + Diphosphate (R00662, EC 3.6.1.9). Catalysed by nucleoside triphosphate diphosphatase: mazG.
CTP => CMP. CTP + H2O <=> CMP + Diphosphate (R00515, EC 3.6.1.9). Catalysed by nucleoside triphosphate diphosphatase: mazG.
dCDP <=> dCTP. ATP + dCDP <=> ADP + dCTP (R02326, EC 2.7.4.6). Catalysed by nucleoside-diphosphate kinase: ndk.
2'-Deoxy-5-hydroxymethylcytidine-5'-diphosphate => 2'-Deoxy-5-hydroxymethylcytidine-5'-triphosphate. 2'-Deoxy-5-hydroxymethylcytidine-5'-diphosphate + ATP <=> 2'-Deoxy-5-hydroxymethylcytidine-5'-triphosphate + ADP (R00139, EC 2.7.4.6). Catalysed by nucleoside-diphosphate kinase: ndk.
